Path2Models BMID000000140280: Tryptophan metabolism
Organism: Mycobacterium intracellulare MOTT-64
11 reactions and 51 genes.
The model assigns no subsystems; reactions are grouped by the KEGG pathway of their KEGG reaction, so a group may be only a fragment of its pathway. Arrows are two-way because the pipeline did not curate directions.

- H(+) + NADH(2-) + acetoacetyl-CoA(4-) ⇌ (S)-3-hydroxybutanoyl-CoA(4-) + NAD(+) in the intracellular. (S)-3-Hydroxybutanoyl-CoA:NAD+ oxidoreductase (EC 1.1.1.157, 1.1.1.211, 1.1.1.35), encoded by OCQ_RS04275 [OCQ_08620] or OCQ_RS22815 [OCQ_46810].
- H2O + crotonoyl-CoA(4-) ⇌ (S)-3-hydroxybutanoyl-CoA(4-) in the intracellular. (S)-3-Hydroxybutanoyl-CoA hydro-lyase (EC 4.2.1.-, 4.2.1.116, 4.2.1.17, 4.2.1.55), encoded by OCQ_RS01245 [OCQ_02510] or echA20 [OCQ_05340] or OCQ_RS02800 [OCQ_05680] or OCQ_RS02915 [OCQ_05930] or OCQ_RS04275 [OCQ_08620] or OCQ_RS04510 [OCQ_09100] or OCQ_RS04790 [OCQ_09680] or OCQ_RS05440 [OCQ_11020] or OCQ_RS05445 [OCQ_11030] or OCQ_RS05895 [OCQ_11960] or OCQ_RS08930 [OCQ_18100] or OCQ_RS14275 [OCQ_29250] or OCQ_RS15670 [OCQ_32220] or OCQ_RS17155 [OCQ_35270] or OCQ_RS17715 [OCQ_36380] or OCQ_RS18770 [OCQ_38520] or OCQ_RS21940 [OCQ_45030] or OCQ_RS21950 [OCQ_45050] or OCQ_RS22135 [OCQ_45410] or OCQ_RS22880 [OCQ_46950] or OCQ_RS24210 [OCQ_49740].
- CoA + acetoacetyl-CoA(4-) ⇌ 2 acetyl-CoA(4-) in the intracellular. Acetyl-CoA:acetyl-CoA C-acetyltransferase (EC 2.3.1.16, 2.3.1.9), encoded by fadA6 [OCQ_05280] or OCQ_RS02660 [OCQ_05400] or OCQ_RS02765 [OCQ_05610] or OCQ_RS03670 [OCQ_07390] or OCQ_RS04270 [OCQ_08610] or OCQ_RS04560 [OCQ_09200] or OCQ_RS04735 [OCQ_09570] or OCQ_RS05460 [OCQ_11060] or OCQ_RS06785 [OCQ_13750] or OCQ_RS06925 [OCQ_14030] or OCQ_RS08145 [OCQ_16500] or OCQ_RS08155 [OCQ_16520] or OCQ_RS08230 [OCQ_16670] or OCQ_RS09740 [OCQ_19740] or OCQ_RS12445 [OCQ_25370] or OCQ_RS14105 [OCQ_28900] or OCQ_RS14280 [OCQ_29260] or OCQ_RS18955 [OCQ_38900] or OCQ_RS23995 [OCQ_49270].
- 2 H(+) + 2 hydrogen peroxide + 2 superoxide + Cinnavalininate ⇌ 2 3-hydroxyanthranilate + 4 dioxygen in the intracellular. R02670 (EC 1.11.1.21, 1.11.1.6), encoded by OCQ_RS16875 [OCQ_34730] or OCQ_RS19655 [OCQ_40330] or katG [OCQ_24360].
- H2O + 5-hydroxykynurenamine + dioxygen ⇌ NH4(+) + H2O + hydrogen peroxide + quinoline-4,6-diol in the intracellular. 5-Hydroxykynurenamine:oxygen oxidoreductase(deaminating)(flavin-containing) (EC 1.4.3.4), encoded by OCQ_RS05740 [OCQ_11620] or OCQ_RS19620 [OCQ_40230].
- dioxygen + 3-Hydroxykynurenamine ⇌ NH4(+) + hydrogen peroxide + quinoline-4,8-diol in the intracellular. 3-Hydroxykynurenamine:oxygen oxidoreductase(deaminating)(flavin-containing) (EC 1.4.3.4), encoded by OCQ_RS05740 [OCQ_11620] or OCQ_RS19620 [OCQ_40230].
- H(+) + H2O + serotonin + dioxygen ⇌ H(+) + (5-hydroxyindol-3-yl)acetaldehyde + NH4(+) + hydrogen peroxide in the intracellular. 5-Hydroxytryptamine:oxygen oxidoreductase(deaminating)(flavin-containing) (EC 1.4.3.21, 1.4.3.22, 1.4.3.4), encoded by OCQ_RS05740 [OCQ_11620] or OCQ_RS19620 [OCQ_40230].
- H(+) + H2O + dioxygen + tryptaminium ⇌ H(+) + NH4(+) + hydrogen peroxide + indole-3-acetaldehyde in the intracellular. Tryptamine:oxygen oxidoreductase(deaminating) (EC 1.4.3.21, 1.4.3.22, 1.4.3.4), encoded by OCQ_RS05740 [OCQ_11620] or OCQ_RS19620 [OCQ_40230].
- H(+) + 3-(indol-3-yl)pyruvate ⇌ CO(2) + indole-3-acetaldehyde in the intracellular. 3-(indol-3-yl)pyruvate carboxy-lyase [(2-indol-3-yl)acetaldehyde-forming] (EC 4.1.1.43, 4.1.1.74), encoded by OCQ_RS04240 [OCQ_08550].
- CO(2) + crotonoyl-CoA(4-) + a reduced electron-transfer flavoprotein ⇌ Electron-transferring flavoprotein + glutaryl-CoA(5-) in the intracellular. Glutaryl-CoA:(acceptor) 2,3-oxidoreductase (decarboxylating) (EC 1.3.8.6, 1.3.99.7), encoded by OCQ_RS23295 [OCQ_47800].
- H2O + indole-3-acetamide ⇌ NH4(+) + indole-3-acetate in the intracellular. Indole-3-acetamide amidohydrolase (EC 3.5.1.4), encoded by OCQ_RS06435 [OCQ_13070] or OCQ_RS09275 [OCQ_18830] or OCQ_RS18015 [OCQ_36990].

Genes: OCQ_RS04275, OCQ_RS22815, OCQ_RS01245, echA20, OCQ_RS02800, OCQ_RS02915, OCQ_RS04510, OCQ_RS04790, OCQ_RS05440, OCQ_RS05445, OCQ_RS05895, OCQ_RS08930, OCQ_RS14275, OCQ_RS15670, OCQ_RS17155, OCQ_RS17715, OCQ_RS18770, OCQ_RS21940, OCQ_RS21950, OCQ_RS22135, OCQ_RS22880, OCQ_RS24210, fadA6, OCQ_RS02660, OCQ_RS02765, OCQ_RS03670, OCQ_RS04270, OCQ_RS04560, OCQ_RS04735, OCQ_RS05460, OCQ_RS06785, OCQ_RS06925, OCQ_RS08145, OCQ_RS08155, OCQ_RS08230, OCQ_RS09740, OCQ_RS12445, OCQ_RS14105, OCQ_RS14280, OCQ_RS18955, OCQ_RS23995, OCQ_RS23295, OCQ_RS16875, OCQ_RS19655, katG, OCQ_RS04240, OCQ_RS05740, OCQ_RS19620, OCQ_RS06435, OCQ_RS09275, OCQ_RS18015